Target: SH3BP2
Organism: Homo sapiens
Evidence: text mining, prediction, high-throughput screens or automatic expansion of pathway diagrams; not curated as such by hand
Identifier: P78314
Protein name: SH3 domain-binding protein 2

Text-mined or predicted regulation:
- EGFR (Epidermal growth factor receptor) acts on SH3BP2 [NetworKIN; PMID 17570479]
- INSR (Insulin receptor) acts on SH3BP2 [NetworKIN; PMID 17570479]
- KIT (Mast/stem cell growth factor receptor Kit) acts on SH3BP2 [NetworKIN; PMID 17570479]
- SRC (Proto-oncogene tyrosine-protein kinase Src) acts on SH3BP2 [NetworKIN; PMID 17570479]
- HIF1A (Hypoxia-inducible factor 1-alpha) induces transcription of SH3BP2 [ExTRI; PMID 21738685]
- Transcription factors without a cited paper, each regulates transcription of SH3BP2: ATF4, BHLHE22, EBF1, ELF1, ELF3, EPAS1, FLI1, FOXP2, HSF1, KDM5B, KLF13, KLF4, KLF5, LYL1, MAF, MAX, MAZ, MBD3, MXI1, MYB, MYNN, NR2F1, NR4A1, PAX5, RARA, RBPJ, SOX9, TCF12, TCF3, TFAP4, TGIF2, ZBTB7A, ZEB1, ZNF165, ZNF263 [ReMap, DoRothEA confidence D]; BHLHE40 [HOCOMOCO, JASPAR, ReMap, DoRothEA confidence C]; CEBPA, CTCF, E2F1, E2F4, ESR1, FOS, FOXA1, GATA2, GATA3, HNF4A, MITF, PRDM14, TAL1 [PAZAR, DoRothEA confidence D]; EGR1, STAT1 [PAZAR, ReMap, DoRothEA confidence B]; EP300 [ENCODE-distal]; ERG, KLF1, KLF6, KLF9, MYCN [HOCOMOCO, ReMap, DoRothEA confidence C]; ETS1 [HOCOMOCO, PAZAR, ReMap, DoRothEA confidence B]; IRF1, RUNX1 [ARACNe-GTEx, ReMap, DoRothEA confidence C]; MEF2A, MEF2C [ENCODE-proximal]; MNT [ARACNe-GTEx, JASPAR, ReMap, DoRothEA confidence B]; NEUROD1 [JASPAR, ReMap, DoRothEA confidence C]; SPI1 [ARACNe-GTEx, HOCOMOCO, PAZAR, DoRothEA confidence B]; TFAP2C [HOCOMOCO, PAZAR, DoRothEA confidence C]
- Phosphorylation at Ser278 by PRKCA [PhosphoNetworks]
- Phosphorylation at Tyr448 by PTPN6 [NCI-PID; PMID 16649996]